1-deoxy-D-xylulose 5-phosphate biosynthesis in Allobosea caraganae

Class: Metabolic intermediate biosynthesis. Proteins placed by automatic annotation (unreviewed entries).

Sub-pathway: 1-deoxy-D-xylulose 5-phosphate from D-glyceraldehyde 3-phosphate and pyruvate
Step 1 of 1: 1-deoxy-D-xylulose-5-phosphate synthase (EC 2.2.1.7). Genes: dxs (DWE98_24405, A0A370KZU3)
  D-glyceraldehyde 3-phosphate + pyruvate + H(+) = 1-deoxy-D-xylulose 5-phosphate + CO2 [RHEA:12605]
